Entr1
Organism: Rattus norvegicus (translated from human by orthology)
Identifier: F1LMK3

Regulation collected from pathway and interaction resources:
1. Myc (Myc proto-oncogene protein) activates Entr1 [SPIKE; PMID 17093053]
2. Binding partners, no direction known: A0A8I6AGH2 [HINT, HPRD, SPIKE; PMID 23108400, 16169070]; Chd3 [HPRD, SPIKE; PMID 16169070]; Vim [HPRD, SPIKE; PMID 16169070]